FMN biosynthesis in Microbulbifer marinus

Class: Cofactor biosynthesis. Proteins placed by automatic annotation (unreviewed entries).

Sub-pathway: FMN from riboflavin (ATP route)
Step 1 of 1: riboflavin kinase (EC 2.7.1.26); FAD synthase (EC 2.7.7.2). Genes: SAMN05216562_3303 (A0A1H4BJ52)
  riboflavin + ATP = FMN + ADP + H(+) [RHEA:14357]
  FMN + ATP + H(+) = FAD + diphosphate [RHEA:17237]
